Organism: Oryza sativa. Proteins placed by automatic annotation (unreviewed entries).

Sub-pathway: D-ribulose 5-phosphate from D-glucose 6-phosphate (oxidative stage)
Step 2 of 3: 6-phosphogluconolactonase (EC 3.1.1.31). Genes: LOC_Os09g35970.1 (A0A0B4U2B5)
  6-phospho-D-glucono-1,5-lactone + H2O = 6-phospho-D-gluconate + H(+) [RHEA:12556]
Step 3 of 3: phosphogluconate dehydrogenase (NADP(+)-dependent, decarboxylating) (EC 1.1.1.44). Genes: LOC_Os06g02144.1 (A0A0B4U151)
  6-phospho-D-gluconate + NADP(+) = D-ribulose 5-phosphate + CO2 + NADPH [RHEA:10116]

Pathway: pentose phosphate pathway (carbohydrate degradation) in Oryza sativa.
